Glyoxylate and dicarboxylate metabolism in Candidatus Dorea massiliensis AP6
Subsystem of AGORA2 Candidatus Dorea massiliensis AP6, a genome-scale metabolic model of Candidatus Dorea massiliensis AP6, version 2.01. It holds 7 reactions and 5 genes.

- Formate + Nicotinamide adenine dinucleotide -> Carbon dioxide + Nicotinamide adenine dinucleotide - reduced in the cytosol. Formate Dehydrogenase (EC 1.2.1.2), encoded by BN347_RS13410 or BN347_RS01605.
- glycolate + O2 -> glyoxylate + Hydrogen peroxide in the cytosol. Glycolate oxidase (EC 1.1.3.15), encoded by unknown gene and BN347_RS03875.
- glyoxylate + Water + Nicotinamide adenine dinucleotide -> 2 proton + Nicotinamide adenine dinucleotide - reduced + oxalate(2-) in the cytosol. Glyoxylate Oxidase, encoded by BN347_RS01960.
- glycolate + Ubiquinone-8 -> glyoxylate + Ubiquinol-8 in the cytosol. Glycolate oxidase (EC 1.1.3.15), encoded by BN347_RS03875 and unknown genes.
- glycolate + Menaquinone 8 -> glyoxylate + Menaquinol 8 in the cytosol. Glycolate oxidase (EC 1.1.3.15), encoded by unknown gene and BN347_RS03875 and unknown gene.
- 2-Demethylmenaquinone 8 + glycolate -> 2-Demethylmenaquinol 8 + glyoxylate in the cytosol. Glycolate oxidase (EC 1.1.3.15), encoded by unknown gene and BN347_RS03875 and unknown gene.
- L-tartrate -> Water + Oxaloacetate in the cytosol. L(+)-tartrate dehydratase (EC 4.2.1.32), encoded by BN347_RS15770.